A KEGG organism pathway
Organism: Sphingobacterium paramultivorum (Prokaryotes > Bacteria > Bacteroidota > Sphingobacterium)
The steps and any description are KEGG's general ones. This genome's genes are matched to them by orthology.
Only part of this genome's gene assignments is listed here.

Reactions
  Sulfate <=> Adenylyl sulfate. ATP + Sulfate <=> Diphosphate + Adenylyl sulfate (R00529, EC 2.7.7.4). Catalysed by sulfate adenylyltransferase subunit 2: cysD (HS960_08020).

Name of this pathway: Sulfur metabolism - Sphingobacterium paramultivorum
KEGG pathway spay00920
Class: Metabolism > Energy metabolism
